Organism: Mus musculus (translated from human by orthology)
Evidence: text mining, prediction, high-throughput screens or automatic expansion of pathway diagrams; not curated as such by hand

Text-mined or predicted regulation:
- Sp1 induces transcription of [this gene product] [ExTRI; PMID 10886517, 21248772]
- Jun (Transcription factor Jun) induces transcription of [this gene product] [ExTRI, TFactS, TRRD, DoRothEA confidence D; PMID 21966511]
- Nr3c1 (Glucocorticoid receptor) induces transcription of [this gene product] [GEREDB; PMID 1356818]
- Smad7 (SMAD family member 7) induces transcription of [this gene product] [ExTRI; PMID 11180003]
- Tp53 (Cellular tumor antigen p53) represses transcription of [this gene product] [GEREDB, RegNetwork, TRED, DoRothEA confidence D; PMID 7686043]
- Transcription factors without a cited paper, each regulates transcription of [this gene product]: Ar, Rara, Rarb [RegNetwork, TRED, DoRothEA confidence D]; Batf, Bcl11a, Ebf1, Ep300, Irf4, Jund, Mef2a, Mef2c, Pax5, Rxra, Spi1, Srf, Usf2, Znf143 [ENCODE-distal]; Egr1 [ENCODE-distal, PAZAR, DoRothEA confidence D]; Hhex [ReMap, DoRothEA confidence D]; Hnf4a, Tfap2c [PAZAR, DoRothEA confidence D]; Rarg [ARACNe-GTEx, RegNetwork, TRED, DoRothEA confidence D]; Tcf12 [ENCODE-distal, ENCODE-proximal]

Target: Tgm1
Identifier: A0A0R4J293